A KEGG organism pathway
Organism: Gemella haemolysans (Prokaryotes > Bacteria > Bacilli > Gemella)
The steps and any description are KEGG's general ones. This genome's genes are matched to them by orthology.
Only part of this genome's gene assignments is listed here.

## Reactions
* Propanoyl-CoA <=> Propenoyl-CoA. Electron-transferring flavoprotein + Propanoyl-CoA <=> Reduced electron-transferring flavoprotein + Propenoyl-CoA (R04432, EC 1.3.8.1). Catalysed by butyryl-CoA dehydrogenase: caiA (NCTC10459_00681).
* Propanoyl phosphate <=> Propanoyl-CoA. Propanoyl-CoA + Orthophosphate <=> Propanoyl phosphate + CoA (R00921, EC 2.3.1.8). Catalysed by phosphate acetyltransferase: pta (NCTC10459_01442).
* 2-Oxobutanoate <=> Propanoyl-CoA. 2-Oxobutanoate + CoA <=> Propanoyl-CoA + Formate (R06987, EC 2.3.1.54). Catalysed by formate C-acetyltransferase: pflB (NCTC10459_00558).
* Enzyme N6-(dihydrolipoyl)lysine => Enzyme N6-(lipoyl)lysine. Enzyme N6-(dihydrolipoyl)lysine + NAD+ <=> Enzyme N6-(lipoyl)lysine + NADH + H+ (R07618, EC 1.8.1.4). Catalysed by dihydrolipoyl dehydrogenase: NCTC10459_01424.
* Propanoate <=> Propanoyl phosphate. ATP + Propanoate <=> ADP + Propanoyl phosphate (R01353, EC 2.7.2.1). Catalysed by acetate kinase: ackA (NCTC10459_00909).
* 2-Hydroxybutanoic acid <=> 2-Oxobutanoate. 2-Hydroxybutanoic acid + NAD+ <=> 2-Oxobutanoate + NADH + H+ (R01000, EC 1.1.1.27). Catalysed by L-lactate dehydrogenase: ldhP (NCTC10459_00005).

The pathway described above: Propanoate metabolism - Gemella haemolysans
KEGG pathway gha00640
Class: Metabolism > Carbohydrate metabolism
